Pyruvate metabolism in Mobiluncus curtisii subsp holmesii ATCC 35242
Subsystem of AGORA2 Mobiluncus curtisii subsp holmesii ATCC 35242, a genome-scale metabolic model of Mobiluncus curtisii subsp holmesii ATCC 35242, version 2.01. It holds 11 reactions and 21 genes.
Reactions are grouped by the subsystem they have in other AGORA2 strains.

- Aminoacetaldehyde + Water + Nicotinamide adenine dinucleotide <=> Glycine + 2 proton + Nicotinamide adenine dinucleotide - reduced in the cytoplasm. aldehyde dehydrogenase (aminoacetaldehyde, nad[c]) (EC 1.2.1.3), encoded by HMPREF0576_RS02100. MetaNetX MNXR27865.
- Acetate + ATP <=> Acetyl phosphate + ADP in the cytoplasm. acetate kinase (EC 2.7.2.1), encoded by WP_004009955.1 or HMPREF0576_RS01190. MetaNetX MNXR390.
- Acetyl-CoA + hydrogenphosphate <=> Acetyl phosphate + Coenzyme A in the cytoplasm. phosphotransacetylase (EC 2.3.1.8), encoded by WP_004010374.1 or HMPREF0576_RS01195. MetaNetX MNXR4502.
- (R)-Acetoin <=> (S)-Acetoin in the cytoplasm. (R)-Acetoin racemase, encoded by HMPREF0576_RS03170 or WP_004006801.1.
- Carbon dioxide + Nicotinamide adenine dinucleotide - reduced + Succinyl-CoA => 2-Oxoglutarate + Coenzyme A + Nicotinamide adenine dinucleotide in the cytoplasm. 2-Oxogluterate synthase (EC 1.2.4.2, 1.8.1.4, 2.3.1.61), encoded by HMPREF0576_RS00420. MetaNetX MNXR595.
- D-Glyceraldehyde + proton + Nicotinamide adenine dinucleotide - reduced <=> Glycerol + Nicotinamide adenine dinucleotide in the cytoplasm. alcohol dehydrogenase (glycerol) (EC 1.1.1.1), encoded by WP_004011443.1 or HMPREF0576_RS08895. MetaNetX MNXR68334.
- glycerone + Phosphoenolpyruvate => Dihydroxyacetone phosphate + Pyruvate in the cytoplasm. Dihydroxyacetone phosphotransferase (EC 2.7.1.121), encoded by HMPREF0576_RS01435. MetaNetX MNXR1539.
- Coenzyme A + Pyruvate => Acetyl-CoA + Formate in the cytoplasm. pyruvate formate lyase (EC 2.3.1.54), encoded by HMPREF0576_RS00875 or HMPREF0576_RS00870 or HMPREF0576_RS00880. MetaNetX MNXR4175.
- Acetyl-CoA + Carbon dioxide + Reduced ferredoxin <=> Coenzyme A + Oxidized ferredoxin + proton + Pyruvate in the cytoplasm. Pyruvate-flavodoxin oxidoreductase (EC 1.2.7.-) (EC 1.2.7.1), encoded by HMPREF0576_RS07685 or HMPREF0576_RS07675 or HMPREF0576_RS07680 or WP_004011071.1. MetaNetX MNXR84837.
- Water + (R)-S-lactoylglutathionate(1-) => Reduced glutathione + proton + D-lactate in the cytoplasm. Hydroxyacylglutathione Hydrolase (EC 3.1.2.6), encoded by HMPREF0576_RS02995. Rhea 25248; KEGG R01736; MetaNetX MNXR100353.
- Acetate + Diphosphate => Acetyl phosphate + hydrogenphosphate in the cytoplasm. Pyrophosphate:acetate phosphotransferase, encoded by HMPREF0576_RS02210 or WP_004010532.1. MetaNetX MNXR8294.

Genes: HMPREF0576_RS02100, WP_004009955.1, HMPREF0576_RS01190, HMPREF0576_RS03170, WP_004006801.1, HMPREF0576_RS00420, WP_004011443.1, HMPREF0576_RS08895, HMPREF0576_RS01435, HMPREF0576_RS02995, HMPREF0576_RS00875, HMPREF0576_RS00870, HMPREF0576_RS00880, HMPREF0576_RS07685, HMPREF0576_RS07675, HMPREF0576_RS07680, WP_004011071.1, HMPREF0576_RS02210, WP_004010532.1, WP_004010374.1, HMPREF0576_RS01195